Organism: Litoreibacter ascidiaceicola. Proteins placed by automatic annotation (unreviewed entries).

Sub-pathway: dUMP from dCTP (dUTP route)
Step 2 of 2: dUTP diphosphatase (EC 3.6.1.23). Genes: dut (SAMN05444273_104117, A0A1M4ZBE8)
  dUTP + H2O = dUMP + diphosphate + H(+) [RHEA:10248]

Pathway: dUMP biosynthesis (pyrimidine metabolism) in Litoreibacter ascidiaceicola.
